Two-component system - Borreliella kurtenbachii
KEGG pathway bku02020
Organism: Borreliella kurtenbachii (Prokaryotes > Bacteria > Spirochaetota > Borreliella)
Projected from a reference pathway through KEGG orthologs, so not all of it need apply to this organism.
Only part of this genome's gene assignments is listed here.
Class: Environmental Information Processing > Signal transduction

Interactions and regulation (reference wiring, genes placed by orthology)
QIA22_04000 [mcp] activates QIA22_02615 [cheB]/QIA22_03395 [cheB] by phosphorylation.
QIA22_02615 [cheB]/QIA22_03395 [cheB] inhibits QIA22_04000 [mcp] by demethylation.

Genes
QIA22_01105: acetyl-CoA C-acyltransferase [K00626; EC 2.3.1.9]
dnaA (QIA22_02740): chromosomal replication initiator protein DnaA [K02313]
flaB (QIA22_01295): flagellin [K02406]
rpoN (QIA22_02805): RNA polymerase sigma-54 factor [K03092]
QIA22_04000: methyl-accepting chemotaxis protein [K03406]
QIA22_02615: chemotaxis protein CheB [K03412; EC 3.1.1.61, 3.5.1.44]
QIA22_03395: chemotaxis protein CheB [K03412; EC 3.1.1.61, 3.5.1.44]
csrA (QIA22_01470): carbon storage regulator [K03563]
